Glutamine biosynthesis in Diaphorobacter nitroreducens SL-205

Genome GCF_002214645.1 (Betaproteobacteria); 6 of 6 orthologous groups present.

- GdhA, Glutamate dehydrogenase (COG0334; EC 1.4.1.2;EC 1.4.1.4): BA022_RS10570 (WP_088887479.1, 447 aa), BA022_RS14500 (WP_088887921.1, 434 aa)
  L-glutamate + NAD(+) + H2O = 2-oxoglutarate + NH4(+) + NADH + H(+); L-glutamate + NADP(+) + H2O = 2-oxoglutarate + NH4(+) + NADPH + H(+)
- GlnA, Glutamine synthetase (COG0174; EC 6.3.1.2): BA022_RS09420 (WP_047351607.1, 471 aa)
  L-glutamate + NH4(+) + ATP = L-glutamine + ADP + phosphate + H(+)
- GltB1, Glutamate synthase domain 1 (COG0067; EC 1.4.1.13): BA022_RS11445 (WP_088887561.1, 1577 aa)
  2 L-glutamate + NADP(+) = L-glutamine + 2-oxoglutarate + NADPH + H(+)
- GltB2, Glutamate synthase domain 2 (COG0069; EC 1.4.1.13): BA022_RS11445 (WP_088887561.1, 1577 aa)
  2 L-glutamate + NADP(+) = L-glutamine + 2-oxoglutarate + NADPH + H(+)
- GltB3, Glutamate synthase domain 3 (COG0070; EC 1.4.1.13): BA022_RS11445 (WP_088887561.1, 1577 aa)
  2 L-glutamate + NADP(+) = L-glutamine + 2-oxoglutarate + NADPH + H(+)
- GltD, NADPH-dependent glutamate synthase small chain (COG0493; EC 1.4.1.13): BA022_RS11440 (WP_088887560.1, 492 aa)
  2 L-glutamate + NADP(+) = L-glutamine + 2-oxoglutarate + NADPH + H(+)
